One subsystem of EMBL GEMs Mycoplasma orale ATCC 23714, a genome-scale metabolic model of Mycoplasma orale ATCC 23714: 42 reactions and 15 genes.
The model file names no subsystems; reactions are grouped by the subsystem or pathway that their identifiers have in BiGG, VMH, KEGG or MetaCyc, so a group may be only a fragment of its pathway.

reaction | equation | compartment | EC | gene rule | PMID
Adenylate kinase | AMP + ATP <=> 2 ADP | cytosol | 2.7.4.3 | WP_022936076.1 | -
Adentylate kinase (ITP) | AMP + ITP <=> ADP + IDP | cytosol | - | - | -
CMP nucleosidase | CMP + H2O => Cytosine + Alpha-D-Ribose 5-phosphate | cytosol | 3.2.2.10 | - | -
Cytidine deaminase | Cytidine + H+ + H2O => Ammonium + Uridine | cytosol | 3.5.4.5 | WP_022935896.1 | -
Pyrimidine-nucleoside phosphorylase (uracil) | Phosphate + Uridine <=> Alpha-D-Ribose 1-phosphate + Uracil | cytosol | 2.4.2.3 | WP_022935877.1 | -
Purine-nucleoside phosphorylase (Adenosine) | Adenosine + Phosphate <=> Adenine + Alpha-D-Ribose 1-phosphate | cytosol | 2.4.2.1 | WP_022935876.1 | -
Adenine phosphoribosyltransferase | Adenine + 5-Phospho-alpha-D-ribose 1-diphosphate => AMP + Diphosphate | cytosol | 2.4.2.8 | WP_022936252.1 | -
Purine-nucleoside phosphorylase (Deoxyadenosine) | Deoxyadenosine + Phosphate <=> 2-Deoxy-D-ribose 1-phosphate + Adenine | cytosol | 2.4.2.1 | WP_022935876.1 | -
Deoxyuridine phosphorylase | Deoxyuridine + Phosphate <=> 2-Deoxy-D-ribose 1-phosphate + Uracil | cytosol | 2.4.2.4 | WP_022935876.1 or WP_022935877.1 | -
Purine-nucleoside phosphorylase (Deoxyguanosine) | Deoxyguanosine + Phosphate <=> 2-Deoxy-D-ribose 1-phosphate + Guanine | cytosol | 2.4.2.4 | - | -
Purine-nucleoside phosphorylase (Deoxyinosine) | Deoxyinosine + Phosphate <=> 2-Deoxy-D-ribose 1-phosphate + Hypoxanthine | cytosol | 2.4.2.4 | - | -
Thymidine phosphorylase | Phosphate + Thymidine <=> 2-Deoxy-D-ribose 1-phosphate + Thymine | cytosol | 2.4.2.4 | WP_022935877.1 | -
Hypoxanthine phosphoribosyltransferase (Hypoxanthine) | Hypoxanthine + 5-Phospho-alpha-D-ribose 1-diphosphate => IMP + Diphosphate | cytosol | 2.4.2.8 | WP_022936146.1 | -
5'-nucleotidase (IMP) | H2O + IMP => Inosine + Phosphate | cytosol | 3.1.3.5 | - | -
Inosine hydrolase | H2O + Inosine => Hypoxanthine + D-Ribose | cytosol | 3.2.2.8 | - | -
Guanine phosphoribosyltransferase | Guanine + 5-Phospho-alpha-D-ribose 1-diphosphate => GMP + Diphosphate | cytosol | 2.4.2.8 | WP_022936146.1 or WP_022936252.1 | -
Guanylate kinase (GMP:ATP) | ATP + GMP <=> ADP + GDP | cytosol | 2.7.4.8 | WP_022935824.1 | -
Uracil phosphoribosyltransferase | 5-Phospho-alpha-D-ribose 1-diphosphate + Uracil => Diphosphate + UMP | cytosol | 2.4.2.9 | WP_022935879.1 | -
UMP kinase | ATP + UMP <=> ADP + UDP | cytosol | 2.7.4.4 | WP_022935908.1 or WP_027120232.1 | -
Cytidylate kinase (CMP) | ATP + CMP <=> ADP + CDP | cytosol | 2.7.4.25 | WP_022935908.1 | -
Cytidylate kinase (dCMP) | ATP + DCMP <=> ADP + DCDP | cytosol | 2.7.4.25 | WP_022935908.1 | -
Nucleoside-diphosphate kinase (ATP:dCDP) | ATP + DCDP <=> ADP + DCTP | cytosol | 2.7.4.6 | - | -
Deoxyguanylate kinase (dGMP:ATP) | ATP + DGMP <=> ADP + DGDP | cytosol | 2.7.4.8 | WP_022935824.1 | -
Deoxyuridine kinase (ATP:Deoxyuridine) | ATP + Deoxyuridine => ADP + DUMP + H+ | cytosol | 2.7.1.21 | WP_022936190.1 | -
Uridylate kinase (dUMP) | ATP + DUMP <=> ADP + DUDP | cytosol | 2.7.4.9 | WP_022935908.1 or WP_027120232.1 | -
Nucleoside-diphosphate kinase (ATP:dUDP) | ATP + DUDP <=> ADP + DUTP | cytosol | 2.7.4.6 | - | -
Nucleoside-diphosphate kinase (ATP:GDP) | ATP + GDP <=> ADP + GTP | cytosol | 2.7.4.6 | - | -
Nucleoside-diphosphate kinase (ATP:UDP) | ATP + UDP <=> ADP + UTP | cytosol | 2.7.4.6 | - | -
Ribonucleoside triphosphate reductase  UTP | Reduced thioredoxin + UTP => DUTP + H2O + Oxidized thioredoxin | cytosol | 1.17.4.2 | WP_022935765.1 | -
Nucleoside-diphosphate kinase (ATP:dADP) | ATP + DADP <=> ADP + DATP | cytosol | 2.7.4.6 | - | -
Nicotinate-nucleotide adenylyltransferase | ATP + H+ + Nicotinate D-ribonucleotide <=> Deamino-NAD+ + Diphosphate | cytosol | 2.7.7.18 | WP_022936154.1 | -
5'-nucleotidase (dGMP) | DGMP + H2O => Deoxyguanosine + Phosphate | cytosol | 3.1.3.89 | - | -
Nucleoside-triphosphatase (ITP) | H2O + ITP => H+ + IDP + Phosphate | cytosol | 3.6.1.5 | WP_022935827.1 | -
Nucleoside-triphosphatase (GTP) | GTP + H2O => GDP + H+ + Phosphate | cytosol | 3.6.5.6 | WP_022935827.1 | -
Nucleoside-triphosphatase (CTP) | CTP + H2O => CDP + H+ + Phosphate | cytosol | 3.6.1.5 | WP_022935827.1 | -
Ribonucleoside triphosphate reductase  ATP | ATP + Reduced thioredoxin => DATP + H2O + Oxidized thioredoxin | cytosol | 1.17.4.2 | WP_022935765.1 | -
Ribonucleoside triphosphate reductase  GTP | GTP + Reduced thioredoxin => DGTP + H2O + Oxidized thioredoxin | cytosol | 1.17.4.2 | WP_022935765.1 | -
Ribonucleoside triphosphate reductase  CTP | CTP + Reduced thioredoxin => DCTP + H2O + Oxidized thioredoxin | cytosol | 1.17.4.2 | WP_022935765.1 | -
DTMP kinase | ATP + DTMP <=> ADP + DTDP | cytosol | 2.7.4.9 | WP_022936063.1 | -
Nucleoside-diphosphate kinase (ATP:dTDP) | ATP + DTDP <=> ADP + DTTP | cytosol | 2.7.4.6 | - | -
5'-nucleotidase (dTMP) | DTMP + H2O => Phosphate + Thymidine | cytosol | 3.1.3.89 | - | -
Thymidine kinase (ATP:thymidine) | ATP + Thymidine => ADP + DTMP + H+ | cytosol | 2.7.1.21 | WP_022936190.1 | -

Genes: WP_022936076.1, WP_022936252.1, WP_022935896.1, WP_022935908.1, WP_022935824.1, WP_022936063.1, WP_022936190.1, WP_022935876.1, WP_022935877.1, WP_022936146.1, WP_022936154.1, WP_022935827.1, WP_022935765.1, WP_027120232.1, WP_022935879.1

Subsystem: Nucleotide Salvage Pathway